One subsystem of EMBL GEMs Janibacter melonis CD11 4, a genome-scale metabolic model of Janibacter melonis CD11 4: 8 reactions and 9 genes.
The model file names no subsystems; reactions are grouped by the subsystem or pathway that their identifiers have in BiGG, VMH, KEGG or MetaCyc, so a group may be only a fragment of its pathway.

- CoA + S Succinyldihydrolipoamide → Succinyl-CoA + Dihydrolipoamide in the cytosol. Oxoglutarate dehydrogenase (dihydrolipoamide S-succinyltransferase) (EC 2.3.1.61), encoded by WP_068275186.1.
- ATP + CoA + Succinate ⇌ ADP + Phosphate + Succinyl-CoA in the cytosol. Succinyl-CoA synthetase (ADP-forming) (EC 6.2.1.5), encoded by sucC and sucD.
- Fumarate + H2O ⇌ L-Malate in the cytosol. Fumarase (EC 4.2.1.2), encoded by WP_068270299.1.
- L-Malate + NAD+ ⇌ H+ + NADH + Oxaloacetate in the cytosol. Malate dehydrogenase (EC 1.1.1.37), encoded by WP_068273357.1.
- Acetyl-CoA + H2O + Oxaloacetate → Citrate + CoA + H+ in the cytosol. Citrate synthase (EC 2.3.3.3), encoded by WP_068277357.1.
- Citrate ⇌ Isocitrate in the cytosol. Aconitase (EC 4.2.1.3), encoded by WP_083968802.1.
- Isocitrate + NADP+ ⇌ 2-Oxoglutarate + CO2 + NADPH in the cytosol. Isocitrate dehydrogenase (NADP) (EC 1.1.1.42), encoded by WP_068273366.1.
- 2-Oxoglutarate + H+ → CO2 + Succinic semialdehyde in the cytosol. 2 oxoglutarate decarboxylase (EC 4.1.1.71), encoded by WP_068277917.1.

Subsystem: Citric Acid Cycle